UMP biosynthesis via salvage pathway in Hyaloscypha variabilis F

Class: Pyrimidine metabolism. Proteins placed by automatic annotation (unreviewed entries).

Sub-pathway: UMP from uridine
Step 1 of 1: uridine/cytidine kinase (EC 2.7.1.48). Genes: L207DRAFT_515632 (A0A2J6RBJ0)
  uridine + ATP = UMP + ADP + H(+) [RHEA:16825]
  cytidine + ATP = CMP + ADP + H(+) [RHEA:24674]
